One subsystem of EMBL GEMs Planktotalea frisia SH6 1, a genome-scale metabolic model of Planktotalea frisia SH6 1: 3 reactions and 3 genes.
The model file names no subsystems; reactions are grouped by the subsystem or pathway that their identifiers have in BiGG, VMH, KEGG or MetaCyc, so a group may be only a fragment of its pathway.

- 5,6-dihydrouracil + H2O -> H+ + N-Carbamoyl-beta-alanine in the cytosol. Dihydropyrimidinase (5,6-dihydrouracil) (EC 3.5.2.2), encoded by PFRI_RS11150 [WP_072630786_1].
- 2 H+ + H2O + N-Carbamoyl-beta-alanine -> Beta-Alanine + CO2 + Ammonium in the cytosol. B-ureidopropionase (EC 3.5.1.6), encoded by PFRI_RS20815 [WP_072632615_1].
- 5,6-dihydrouracil + Nicotinamide adenine dinucleotide phosphate <-> H+ + Nicotinamide adenine dinucleotide phosphate - reduced + Uracil in the cytosol. Dihydrouracil dehydrogenase (NADP) (EC 1.3.1.2), encoded by preA [WP_072630339_1].

Genes: PFRI_RS11150, preA, PFRI_RS20815

Subsystem: Pyrimidine catabolism